# THBS1
Organism: Pan troglodytes

Receptors in cell-cell communication lists:
1. CD36: listed by ConnectomeDB2025; inferred from the human pair; PMID 10487979, 10772961, 1379600, 21536744, 33997182
2. CD47: listed by ConnectomeDB2025; inferred from the human pair; PMID 10397731, 11980922, 19004835, 8550562, 9169439
3. ITGA1: listed by ConnectomeDB2025; inferred from the human pair; PMID 40083708
4. ITGA2B: listed by ConnectomeDB2025; inferred from the human pair; PMID 9169439
5. ITGA3: listed by ConnectomeDB2025; inferred from the human pair; PMID 10196234
6. ITGA4: listed by ConnectomeDB2025; inferred from the human pair; PMID 14699013
7. ITGA6: listed by ConnectomeDB2025; inferred from the human pair; PMID 12909644, 40083708
8. ITGAV: listed by ConnectomeDB2025; inferred from the human pair; PMID 2478219, 39304722
9. ITGB1: listed by ConnectomeDB2025; inferred from the human pair; PMID 10196234, 12909644, 14699013
10. ITGB3: listed by ConnectomeDB2025; inferred from the human pair; PMID 9169439
11. LRP1: listed by ConnectomeDB2025; inferred from the human pair; PMID 14991768, 7775583, 9045712
12. PTPRJ: listed by ConnectomeDB2025; inferred from the human pair; PMID 22308318
13. SCARB2: listed by ConnectomeDB2025; inferred from the human pair; PMID 9478926
14. SDC1: listed by ConnectomeDB2025; inferred from the human pair; PMID 11257118
15. SDC4: listed by ConnectomeDB2025; inferred from the human pair; PMID 17879962
16. TGFBR1: listed by ConnectomeDB2025; inferred from the human pair; PMID 39304722
17. VLDLR: listed by ConnectomeDB2025; inferred from the human pair; PMID 18946489